5-phospho-alpha-D-ribose 1-diphosphate biosynthesis in Glycomyces buryatensis

Class: Metabolic intermediate biosynthesis. Proteins placed by automatic annotation (unreviewed entries).

Sub-pathway: 5-phospho-alpha-D-ribose 1-diphosphate from D-ribose 5-phosphate (route I)
Step 1 of 1: ribose-phosphate diphosphokinase (EC 2.7.6.1). Genes: prs (FAB82_03720, A0A4S8QEN3)
  D-ribose 5-phosphate + ATP = 5-phospho-alpha-D-ribose 1-diphosphate + AMP + H(+) [RHEA:15609]
